Organism: Fusarium acutatum. Proteins placed by automatic annotation (unreviewed entries).

Member. Genes: FACUT_5005 (A0A6M4B9F7)
  ATP + H2O = ADP + phosphate + H(+) [RHEA:13065]
Other members. Genes: MEF1 (FACUT_2958, A0A8H4JZW5)

Pathway: polypeptide chain elongation (protein biosynthesis) in Fusarium acutatum.
